Organism: Euzebyella marina RN62, genome GCF_003687485.1 (Bacteroidota); 1 of 7 orthologous groups of one pathway present.

- DotG, Type IVB secretion/DNA transfer system protein DotG/IcmE, contains pentapeptide repeats (COG1357): D1013_RS02845 (WP_121847445.1, 190 aa), D1013_RS08910 (WP_121848487.1, 245 aa)
Not found in this genome: DotC (COG6034), DotD (COG6035), DotE (COG6036), DotF (COG6037), DotH (COG6038), DotN (COG6039)

Pathway or system: Type IVB secretion/DNA transfer system.
